A KEGG organism pathway
Organism: Cellvibrio japonicus (Prokaryotes > Bacteria > other Gammaproteobacteria > Cellvibrio)
Genes are placed on KEGG's reference pathway by orthology. The organism may not use every step.

Reaction sequence 1:
1. D-Fructose 6-phosphate <=> D-Mannose 6-phosphate. D-Mannose 6-phosphate <=> D-Fructose 6-phosphate (R00772, EC 5.3.1.8). Catalysed by mannose-1-phosphate guanylyltransferase / mannose-6-phosphate isomerase: CJA_2115.
2. D-Mannose 6-phosphate <=> D-Mannose 1-phosphate (R01818, EC 5.4.2.8). Catalysed by phosphomannomutase: CJA_2117; phosphomannomutase / phosphoglucomutase: algC (CJA_3524).
3. D-Mannose 1-phosphate => GDP-mannose. GTP + D-Mannose 1-phosphate <=> Diphosphate + GDP-mannose (R00885, EC 2.7.7.13). Catalysed by mannose-1-phosphate guanylyltransferase / mannose-6-phosphate isomerase: CJA_2115.

Further reactions:
* D-Fructose => D-Fructose 6-phosphate. ATP + D-Fructose <=> ADP + D-Fructose 6-phosphate (R00760, EC 2.7.1.4). Catalysed by fructokinase: CJA_1272.
* D-Fructose 1,6-bisphosphate => D-Fructose 6-phosphate. D-Fructose 1,6-bisphosphate + H2O <=> D-Fructose 6-phosphate + Orthophosphate (R00762, EC 3.1.3.11). Catalysed by fructose-1,6-bisphosphatase I: fbp (CJA_0183).
* D-Fructose 1,6-bisphosphate <=> D-Glyceraldehyde 3-phosphate. D-Fructose 1,6-bisphosphate <=> Glycerone phosphate + D-Glyceraldehyde 3-phosphate (R01068, EC 4.1.2.13). Catalysed by fructose-bisphosphate aldolase, class II: fbaA (CJA_0184).
* D-Glyceraldehyde 3-phosphate <=> Glycerone phosphate (R01015, EC 5.3.1.1). Catalysed by triosephosphate isomerase (TIM): CJA_0185, CJA_2671.
* D-Fructose 1-phosphate <=> Glycerone phosphate + D-Glyceraldehyde (R02568, EC 4.1.2.13). Catalysed by fructose-bisphosphate aldolase, class II: fbaA.
* 1,4-beta-D-Mannan => D-Mannose. 1,4-beta-D-Mannan + (n-1) H2O <=> n D-Mannose (R01332, EC 3.2.1.78). Catalysed by mannan endo-1,4-beta-mannosidase: man26C (CJA_0236), man5B (CJA_2475), man26B (CJA_2480), man26A (CJA_2770), man5A (CJA_3338); mannan endo-1,4-beta-mannosidase: man5D (CJA_0244), man5C (CJA_3470).
* alpha-D-Glucose <=> D-Fructose (R00878, EC 5.3.1.5). Catalysed by xylose isomerase: xylA (CJA_3061).
* L-Fucose => L-Fucono-1,5-lactone. L-Fucose + NAD+ <=> L-Fucono-1,5-lactone + NADH + H+ (R08926, EC 1.1.1.122). Catalysed by D-threo-aldose 1-dehydrogenase: CJA_1135.
* L-Fucono-1,5-lactone => L-Fuconate. L-Fucono-1,5-lactone + H2O <=> L-Fuconate (R10689, EC 3.1.1.120). Catalysed by L-fucono-1,5-lactonase: CJA_1133.
* 2-Dehydro-3-deoxy-L-fuconate => 2,4-Diketo-3-deoxy-L-fuconate. 2-Dehydro-3-deoxy-L-fuconate + NAD+ <=> 2,4-Diketo-3-deoxy-L-fuconate + NADH + H+ (R10690, EC 1.1.1.434). Catalysed by 2-dehydro-3-deoxy-L-fuconate 4-dehydrogenase: CJA_1138.

Compounds on the reference map, across all species:
D-Fructose 6-phosphate; D-Fructose; GDP-mannose; Glycerone phosphate; D-Glyceraldehyde 3-phosphate; D-Mannose; (S)-Lactate; L-Sorbose; alpha-D-Glucose; D-Mannose 6-phosphate; GDP-L-fucose; D-Fructose 1,6-bisphosphate; Mannitol; (S)-Lactaldehyde; Mannan; L-Rhamnose; D-Glyceraldehyde; D-Mannose 1-phosphate; D-Mannitol 1-phosphate; beta-D-Fructose 2,6-bisphosphate; D-Sorbitol; L-Rhamnulose; GDP-D-mannuronate; L-Fucose; D-Fructose 1-phosphate; Sorbitol 6-phosphate; L-Fuculose 1-phosphate; L-Rhamnulose 1-phosphate; GDP-4-dehydro-6-deoxy-D-mannose; Fructan; D-Allose; L-Fuconate; L-Fuculose; (Alginate)n; L-Rhamnonate; L-Rhamnofuranose; 1,4-beta-D-Mannan; Sorbose 1-phosphate; D-Allose 6-phosphate; GDP-6-deoxy-D-talose; L-Fucose 1-phosphate; L-Rhamnono-1,4-lactone; GDP-6-deoxy-D-mannose; beta-D-Fructose 2-phosphate; 2-Dehydro-3-deoxy-L-fuconate; 2-Dehydro-3-deoxy-L-rhamnonate; (beta-D-Mannuronate)n; Oligouronide with 4-deoxy-alpha-L-erythro-hex-4-enopyranuronosyl group; ADP-mannose; 2-(alpha-D-Mannosyl)-3-phosphoglycerate; 2-O-(alpha-D-Mannosyl)-D-glycerate; L-Fucono-1,5-lactone; D-Allulose 6-phosphate; 2,4-Diketo-3-deoxy-L-fuconate; beta-L-Fucopyranose

The pathway described above: Fructose and mannose metabolism - Cellvibrio japonicus
KEGG pathway cja00051
Class: Metabolism > Carbohydrate metabolism

Modules complete in this genome:
* GDP-Man biosynthesis, Fru-6P => GDP-Man (M01000)

Related pathways:
* Glycolysis / Gluconeogenesis; Galactose metabolism; Ascorbate and aldarate metabolism; Amino sugar and nucleotide sugar metabolism; Pyruvate metabolism
